# protein > degradation > ubiquitin;protein > synthesis > ribosomal protein > eukaryotic > 40S subunit > S27

Organism: Chlamydomonas reinhardtii
Source: MapMan bin assignment (MapMan 3, JGI v5.5)

Genes assigned to this bin (1):
- CHLRE_06g273600v5 (ribosomal protein S27a)

Parent bin: protein > degradation > ubiquitin;protein > synthesis > ribosomal protein > eukaryotic > 40S subunit
